Pathway: Pyrimidine metabolism - Allobaculum sp. Allo2
KEGG pathway allo00240
Organism: Allobaculum sp. Allo2 (Prokaryotes > Bacteria > other Bacillota > Allobaculum)
Genes are placed on KEGG's reference pathway by orthology. The organism may not use every step.
Only part of this genome's gene assignments is listed here.
Class: Metabolism > Nucleotide metabolism

[Reactions]
- L-Glutamine => Carbamoyl phosphate. 2 ATP + L-Glutamine + HCO3- + H2O <=> 2 ADP + Orthophosphate + L-Glutamate + Carbamoyl phosphate (R00575, EC 6.3.5.5). Catalysed by carbamoyl-phosphate synthase small subunit: carA (KWG61_01385).
- (S)-Dihydroorotate <=> Orotate. (S)-Dihydroorotate + NAD+ <=> Orotate + H+ + NADH (R01869, EC 1.3.1.14). Catalysed by dihydroorotate dehydrogenase electron transfer subunit: KWG61_01375.
- Orotate + 5-Phospho-alpha-D-ribose 1-diphosphate <=> Orotidine 5'-phosphate. Orotidine 5'-phosphate + Diphosphate <=> Orotate + 5-Phospho-alpha-D-ribose 1-diphosphate (R01870, EC 2.4.2.10). Catalysed by orotate phosphoribosyltransferase: pyrE (KWG61_01305).
- Orotidine 5'-phosphate => UMP. Orotidine 5'-phosphate <=> UMP + CO2 (R00965, EC 4.1.1.23). Catalysed by orotidine-5'-phosphate decarboxylase: pyrF (KWG61_01365).
- UMP <=> UDP. ATP + UMP <=> ADP + UDP (R00158, EC 2.7.4.22). Catalysed by uridylate kinase: pyrH (KWG61_06235).
- Uracil => UMP. UMP + Diphosphate <=> Uracil + 5-Phospho-alpha-D-ribose 1-diphosphate (R00966, EC 2.4.2.9). Catalysed by uracil phosphoribosyltransferase: upp (KWG61_14275).
